A KEGG organism pathway
Organism: Kangiella koreensis (Prokaryotes > Bacteria > other Gammaproteobacteria > Kangiella)
The steps and any description are KEGG's general ones. This genome's genes are matched to them by orthology.

Reaction sequence 1
1. GTP => (8S)-3',8-Cyclo-7,8-dihydroguanosine 5'-triphosphate. GTP + S-Adenosyl-L-methionine + Reduced acceptor <=> (8S)-3',8-Cyclo-7,8-dihydroguanosine 5'-triphosphate + 5'-Deoxyadenosine + L-Methionine + Acceptor (R09394, EC 4.1.99.22). Catalysed by GTP 3',8-cyclase: Kkor_1338.
2. (8S)-3',8-Cyclo-7,8-dihydroguanosine 5'-triphosphate => Precursor Z. (8S)-3',8-Cyclo-7,8-dihydroguanosine 5'-triphosphate + H2O <=> Precursor Z + Diphosphate (R11372, EC 4.6.1.17). Catalysed by cyclic pyranopterin monophosphate synthase: Kkor_1331.
3. Precursor Z => Molybdopterin. Precursor Z + 2 Thiocarboxy-[sulfur-carrier protein] <=> Molybdopterin + 2 Sulfur-carrier protein (R09395, EC 2.8.1.12). Catalysed by molybdopterin synthase catalytic subunit: Kkor_1333.
4. Molybdopterin => Adenylated molybdopterin. ATP + Molybdopterin <=> Diphosphate + Adenylated molybdopterin (R09726, EC 2.7.7.75). Catalysed by molybdopterin adenylyltransferase: Kkor_1349.
5. Adenylated molybdopterin => Molybdoenzyme molybdenum cofactor. Adenylated molybdopterin + Molybdate <=> Molybdoenzyme molybdenum cofactor + AMP + H2O (R09735, EC 2.10.1.1). Catalysed by molybdopterin molybdotransferase: Kkor_1348.

Reaction sequence 2 (genes listed for only part of it)
1. GTP => Formamidopyrimidine nucleoside triphosphate. GTP + H2O <=> Formamidopyrimidine nucleoside triphosphate (R00428, EC 3.5.4.16). Catalysed by GTP cyclohydrolase IA: Kkor_0965.
2. Formamidopyrimidine nucleoside triphosphate => 2,5-Diaminopyrimidine nucleoside triphosphate. Formamidopyrimidine nucleoside triphosphate + H2O <=> 2,5-Diaminopyrimidine nucleoside triphosphate + Formate (R05046, EC 3.5.4.16). Catalysed by GTP cyclohydrolase IA: Kkor_0965.
3. 2,5-Diaminopyrimidine nucleoside triphosphate <=> 2,5-Diamino-6-(5'-triphosphoryl-3',4'-trihydroxy-2'-oxopentyl)-amino-4-oxopyrimidine (R05048, EC 3.5.4.16). Catalysed by GTP cyclohydrolase IA: Kkor_0965.
4. 2,5-Diamino-6-(5'-triphosphoryl-3',4'-trihydroxy-2'-oxopentyl)-amino-4-oxopyrimidine => 7,8-Dihydroneopterin 3'-triphosphate. 7,8-Dihydroneopterin 3'-triphosphate + H2O <=> 2,5-Diamino-6-(5'-triphosphoryl-3',4'-trihydroxy-2'-oxopentyl)-amino-4-oxopyrimidine (R04639, EC 3.5.4.16). Catalysed by GTP cyclohydrolase IA: Kkor_0965.
5. 7,8-Dihydroneopterin 3'-triphosphate => Dihydroneopterin phosphate. Reaction R04638. No gene is listed for this step.
6. Dihydroneopterin phosphate => 7,8-Dihydroneopterin. Reaction R04621. No gene is listed for this step.
7. 7,8-Dihydroneopterin => 6-(Hydroxymethyl)-7,8-dihydropterin. 7,8-Dihydroneopterin <=> Glycolaldehyde + 6-(Hydroxymethyl)-7,8-dihydropterin (R03504, EC 4.1.2.25). Catalysed by 7,8-dihydroneopterin aldolase/epimerase/oxygenase: Kkor_2166.
8. 6-(Hydroxymethyl)-7,8-dihydropterin => 6-Hydroxymethyl-7,8-dihydropterin diphosphate. ATP + 6-(Hydroxymethyl)-7,8-dihydropterin <=> AMP + 6-Hydroxymethyl-7,8-dihydropterin diphosphate (R03503, EC 2.7.6.3). Catalysed by 2-amino-4-hydroxy-6-hydroxymethyldihydropteridine diphosphokinase: Kkor_0353, Kkor_2165.
9. From the product of step 7: 6-(Hydroxymethyl)-7,8-dihydropterin => Dihydropteroate. 6-(Hydroxymethyl)-7,8-dihydropterin + 4-Aminobenzoate <=> Dihydropteroate + H2O (R03066, EC 2.5.1.15). Catalysed by dihydropteroate synthase: Kkor_2366.
10. From the product of step 8: 6-Hydroxymethyl-7,8-dihydropterin diphosphate => Dihydropteroate. 6-Hydroxymethyl-7,8-dihydropterin diphosphate + 4-Aminobenzoate <=> Diphosphate + Dihydropteroate (R03067, EC 2.5.1.15). Catalysed by dihydropteroate synthase: Kkor_2366.
11. Dihydropteroate => Dihydrofolate. ATP + Dihydropteroate + L-Glutamate <=> ADP + Orthophosphate + Dihydrofolate (R02237, EC 6.3.2.12, 6.3.2.17). Catalysed by dihydrofolate synthase / folylpolyglutamate synthase: Kkor_1483.
12. Dihydrofolate <=> Tetrahydrofolate. Tetrahydrofolate + NAD+ <=> Dihydrofolate + NADH + H+ (R00936, EC 1.5.1.3). Catalysed by dihydrofolate reductase: Kkor_2415. Alternatively: Tetrahydrofolate + NADP+ <=> Dihydrofolate + NADPH + H+ (R00939, EC 1.5.1.3). Catalysed by dihydrofolate reductase: Kkor_2415.

Reaction sequence 3 (genes listed for only part of it)
1. GTP => Formamidopyrimidine nucleoside triphosphate. Reaction R00428 (Kkor_0965), as in step 1 of reaction sequence 2.
2. Formamidopyrimidine nucleoside triphosphate => 2,5-Diaminopyrimidine nucleoside triphosphate. Reaction R05046 (Kkor_0965), as in step 2 of reaction sequence 2.
3. 2,5-Diaminopyrimidine nucleoside triphosphate => 2,5-Diamino-6-(5'-triphosphoryl-3',4'-trihydroxy-2'-oxopentyl)-amino-4-oxopyrimidine. Reaction R05048 (Kkor_0965), as in step 3 of reaction sequence 2.
4. 2,5-Diamino-6-(5'-triphosphoryl-3',4'-trihydroxy-2'-oxopentyl)-amino-4-oxopyrimidine => 7,8-Dihydroneopterin 3'-triphosphate. Reaction R04639 (Kkor_0965), as in step 4 of reaction sequence 2.
5. 7,8-Dihydroneopterin 3'-triphosphate => 6-Carboxy-5,6,7,8-tetrahydropterin. Reaction R09959. No gene is listed for this step.
6. 6-Carboxy-5,6,7,8-tetrahydropterin => 7-Carboxy-7-carbaguanine. 6-Carboxy-5,6,7,8-tetrahydropterin <=> 7-Carboxy-7-carbaguanine + Ammonia (R10002, EC 4.3.99.3). Catalysed by 7-carboxy-7-deazaguanine synthase: Kkor_1845.
7. 7-Carboxy-7-carbaguanine => 7-Cyano-7-carbaguanine. 2 ATP + Ammonia + 7-Carboxy-7-carbaguanine <=> 2 AMP + 2 Diphosphate + 7-Cyano-7-carbaguanine (R09978, EC 6.3.4.20). Catalysed by 7-cyano-7-deazaguanine synthase: Kkor_1844.
8. 7-Cyano-7-carbaguanine => 7-Aminomethyl-7-carbaguanine. 7-Aminomethyl-7-carbaguanine + 2 NADP+ <=> 7-Cyano-7-carbaguanine + 2 NADPH + 2 H+ (R07605, EC 1.7.1.13). Catalysed by 7-cyano-7-deazaguanine reductase: Kkor_0725.

Further reactions
* GTP => 2,5-Diamino-6-(5-phospho-D-ribosylamino)pyrimidin-4(3H)-one. GTP + 4 H2O <=> Formate + 2,5-Diamino-6-(5-phospho-D-ribosylamino)pyrimidin-4(3H)-one + 2 Orthophosphate (R00425, EC 3.5.4.25). Catalysed by GTP cyclohydrolase II: Kkor_0362; 3,4-dihydroxy 2-butanone 4-phosphate synthase / GTP cyclohydrolase II: Kkor_0473.
* 7,8-Dihydroneopterin => 7,8-Dihydroxanthopterin. 7,8-Dihydroneopterin + Oxygen <=> 7,8-Dihydroxanthopterin + Formate + Glycolaldehyde (R11037, EC 1.13.11.81). Catalysed by 7,8-dihydroneopterin aldolase/epimerase/oxygenase: Kkor_2166.
* 7,8-Dihydroneopterin <=> 7,8-Dihydromonapterin (R11073, EC 5.1.99.8). Catalysed by 7,8-dihydroneopterin aldolase/epimerase/oxygenase: Kkor_2166.
* Dihydrofolate <=> Folate. Dihydrofolate + NAD+ <=> Folate + NADH + H+ (R02235, EC 1.5.1.3). Catalysed by dihydrofolate reductase: Kkor_2415.
* Folate => Tetrahydrofolate. Tetrahydrofolate + 2 NAD+ <=> Folate + 2 NADH + 2 H+ (R00937, EC 1.5.1.3). Catalysed by dihydrofolate reductase: Kkor_2415.
* Tetrahydrofolate <=> THF-L-glutamate. ATP + Tetrahydrofolate + L-Glutamate <=> ADP + Orthophosphate + THF-L-glutamate (R00942, EC 6.3.2.17). Catalysed by dihydrofolate synthase / folylpolyglutamate synthase: Kkor_1483.
* Folate => Tetrahydrofolate. Tetrahydrofolate + 2 NADP+ <=> Folate + 2 NADPH + 2 H+ (R00940, EC 1.5.1.3). Catalysed by dihydrofolate reductase: Kkor_2415.
* Dihydrofolate <=> Folate. Dihydrofolate + NADP+ <=> Folate + NADPH + H+ (R02236, EC 1.5.1.3). Catalysed by dihydrofolate reductase: Kkor_2415.
* Tetrahydrobiopterin => 4a-Hydroxytetrahydrobiopterin. L-Phenylalanine + Tetrahydrobiopterin + Oxygen <=> L-Tyrosine + 4a-Hydroxytetrahydrobiopterin (R07211, EC 1.14.16.1). Catalysed by phenylalanine-4-hydroxylase: Kkor_1221, Kkor_1520.
* 4a-Hydroxytetrahydrobiopterin => Dihydrobiopterin. 4a-Hydroxytetrahydrobiopterin <=> Dihydrobiopterin + H2O (R04734, EC 4.2.1.96). Catalysed by 4a-hydroxytetrahydrobiopterin dehydratase: Kkor_0511.
* 7,8-Dihydrobiopterin => Tetrahydrobiopterin. Tetrahydrobiopterin + NADP+ <=> 7,8-Dihydrobiopterin + NADPH + H+ (R11765, EC 1.5.1.3). Catalysed by dihydrofolate reductase: Kkor_2415.
* Molybdoenzyme molybdenum cofactor => Guanylyl molybdenum cofactor. Molybdoenzyme molybdenum cofactor + GTP <=> Guanylyl molybdenum cofactor + Diphosphate (R11581, EC 2.7.7.77). Catalysed by molybdenum cofactor guanylyltransferase: Kkor_1334.
* Chorismate => 4-Amino-4-deoxychorismate. Chorismate + L-Glutamine <=> 4-Amino-4-deoxychorismate + L-Glutamate (R01716, EC 2.6.1.85). Catalysed by para-aminobenzoate synthetase component II: Kkor_0152; para-aminobenzoate synthetase component I: Kkor_0996.
* 4-Amino-4-deoxychorismate => 4-Aminobenzoate. 4-Amino-4-deoxychorismate <=> 4-Aminobenzoate + Pyruvate (R05553, EC 4.1.3.38). Catalysed by 4-amino-4-deoxychorismate lyase: Kkor_1191.
* THF-polyglutamate <=> THF-polyglutamate. ATP + THF-polyglutamate(n) + L-Glutamate <=> ADP + Orthophosphate + THF-polyglutamate(n+1) (R04241, EC 6.3.2.17). Catalysed by dihydrofolate synthase / folylpolyglutamate synthase: Kkor_1483.

This pathway is Folate biosynthesis - Kangiella koreensis.
KEGG pathway kko00790
Class: Metabolism > Metabolism of cofactors and vitamins

Modules complete in this genome
* Molybdenum cofactor biosynthesis, GTP => molybdenum cofactor (M00880)
